Regulon: LOC105159085 targets
Species: Sesamum indicum
Database: PlantRegMap
Product: AP2-like ethylene-responsive transcription factor ANT
Method: promoter scan with the factor's binding motif, no further support

Genes with the motif in their promoter (386):
TRNAR-ACG, LOC105167117, LOC105174918, LOC105174223, LOC105160712, LOC105157112, LOC105166365, LOC105166459, LOC105175683, LOC105169033, LOC105157347, LOC105175255, LOC105167221, LOC105167948, LOC105179263, LOC105172379, LOC105163591, LOC105170685, LOC105169191, LOC105165842, LOC105167493, LOC105178525, LOC105156500, LOC105157913, LOC105176221,
LOC105158941, LOC105165896, LOC105172444, LOC105162579, LOC105172645, LOC105179811, LOC105167734, LOC105160936, LOC105177411, LOC105164955, LOC105172887, LOC105177612, LOC105155433, LOC105175009, LOC105173389, LOC105167083, LOC105175201, LOC105162464, LOC105159297, LOC105176760, LOC105174099, LOC105178097, LOC105162726, LOC105160138, LOC105164917,
LOC105175839, LOC105179286, LOC105176375, LOC105156367, LOC105178386, LOC105157568, LOC105178544, LOC105156424, LOC105165557, LOC105175888, LOC105165920, LOC105167304, LOC105170829, LOC105162431, LOC105172551, LOC105170675, LOC105156864, LOC105178814, LOC105156122, LOC105158316, LOC105169237, LOC105157683, LOC105163140, LOC105178882, LOC105175686,
LOC105165505, LOC105176719, LOC105171274, LOC105161335, LOC105156880, LOC105156368, LOC105168120, LOC105175524, LOC105161206, LOC105178030, LOC105169189, LOC105165645, LOC105166827, LOC105161855, LOC105167337, LOC105179221, LOC105170204, LOC105165400, LOC105164783, LOC105156263, LOC105161442, LOC105164093, LOC105176384, LOC105170919, LOC105162174,
LOC105164735, LOC105167025, LOC105168353, LOC105178836, LOC105168875, LOC105171576, LOC105179968, LOC105167205, LOC105156929, LOC105171776, LOC105161343, LOC105167506, LOC105169514, LOC105158845, LOC105176690, LOC105168134, LOC105176607, LOC105167876, LOC105158866, LOC105166898, LOC105172241, LOC105172646, LOC105164991, LOC105163057, LOC105161500,
LOC105174476, LOC105156801, LOC105176381, LOC105170367, LOC105160983, LOC105172441, LOC105168500, LOC105176688, LOC105171221, LOC105174259, LOC105167935, LOC105170778, LOC105161741, LOC105172092, LOC105179702, LOC105163429, LOC105172251, LOC105171337, LOC105156285, LOC105158748, LOC105172552, LOC105173132, LOC105177234, LOC105173790, LOC105168073,
LOC105156611, LOC105164293, LOC105157742, LOC105155841, LOC105160963, LOC105159328, LOC105168774, LOC105168748, LOC105172159, LOC105167301, LOC105163364, LOC105179324, LOC105178280, LOC105178837, LOC105176570, LOC105175045, LOC105172749, LOC105168224, LOC105162029, LOC105178773, LOC105173294, LOC105156327, LOC105163686, LOC105156964, LOC105158337,
LOC105155656, LOC105178250, LOC105165681, LOC105161547, LOC105156091, LOC105161546, LOC105158661, LOC105179599, LOC105172216, LOC105167799, LOC105179437, LOC105178609, LOC105161197, TRNAL-UAG, LOC105162102, LOC105159714, LOC105179909, LOC105156819, LOC105175900, TRNAS-GCU, LOC105172618, LOC105160665, LOC105170818, LOC105159845, LOC105170336,
LOC105172673, LOC105175406, LOC105170720, LOC105172775, LOC105177756, LOC105160733, LOC105165565, LOC105165704, LOC105179577, LOC105163188, LOC105168373, LOC105165567, LOC105166936, LOC105155258, LOC105179665, LOC105160008, LOC105171004, LOC105169656, LOC105156632, LOC105162319, LOC105169234, LOC105156134, LOC105168161, LOC105174789, LOC105166241,
LOC105159861, LOC105174758, LOC105163727, LOC105157922, LOC105178612, LOC105157774, LOC105155861, LOC105158640, LOC105159407, LOC105158040, LOC105164216, LOC105155761, LOC105171370, LOC105162638, LOC105160294, LOC105177557, LOC105156535, LOC105158081, LOC105167533, LOC105169784, LOC105162560, LOC105170061, LOC105157177, LOC105172702, LOC105175867,
LOC105175345, LOC105170021, LOC105176037, LOC105174629, LOC105180238, LOC105165493, LOC105158646, LOC105170222, LOC105165046, LOC105178167, LOC105165223, LOC105180023, LOC105161449, LOC105156948, LOC105170871, LOC105176548, LOC105172708, LOC105168096, LOC105157925, LOC105175207, LOC105160255, LOC105157500, LOC105174754, LOC105159370, LOC105172493,
LOC105177775, LOC105159864, LOC105161569, LOC105177233, LOC105179099, LOC105163545, TRNAP-UGG, LOC105173018, LOC105163090, LOC105176560, LOC105174566, LOC105155374, LOC105168969, LOC105179957, LOC105161550, LOC105156968, LOC105158567, LOC105174024, LOC105172037, LOC105158692, LOC105175707, LOC105159867, LOC105171848, LOC105174112, LOC105173621,
LOC105179888, LOC105163495, LOC105162278, LOC105155475, LOC105169311, LOC105170077, LOC105157997, LOC105176048, LOC105176740, LOC105157791, LOC105158421, LOC105160042, LOC105169474, LOC105160771, LOC105156141, LOC105174580, LOC105177834, LOC105166246, LOC105156585, LOC105157819, LOC105165882, LOC105178997, LOC105176043, LOC105163887, LOC105162658,
LOC105175517, LOC105155934, LOC105160485, LOC105178578, LOC105157280, LOC105165568, LOC105174644, TRNAM-CAU, LOC105178389, LOC105159208, LOC105166193, LOC105176629, LOC105174972, LOC105165147, LOC105161371, LOC105159456, LOC105179036, LOC105175023, LOC105163303, LOC105157228, LOC105167044, LOC105165124, LOC105177388, LOC105161730, LOC105160038,
LOC105166112, LOC105172677, LOC105159978, LOC105179205, LOC105155302, LOC105163840, LOC105167969, LOC105170715, LOC105162068, LOC105158953, LOC105162761, LOC105170566, LOC105174973, LOC105178973, LOC105165898, LOC105157551, LOC105171145, LOC105165730, LOC105171055, LOC105171927, LOC105160467, LOC105159854, LOC105162218, LOC105177871, LOC105164530,
LOC105179435, LOC105166852, LOC105172771, LOC105156988, LOC105176343, LOC105166160, LOC105176422, LOC105173113, LOC105157700, LOC105162830, LOC105162612
